superpathway of phospholipid biosynthesis II (plants)

Organism: Mimulus guttatus
Source: MguttatusCyc enzyme list, placed on PMN pathways by enzyme name (computationally predicted pathway/genome database)

Identifier: PHOSLIPSYN2-PWY
Synonyms: phosphoglyceride biosynthesis
Pathway class: Phospholipid Biosynthesis
Evidence in the reference record: author statement

Summary (from the reference record of this pathway):
Phospholipids are the major structural components of biological membranes. Some phospholipids (i.e. phosphatidylinositol) also serve as important lipid-signaling molecules. In plants, phospholipids predominate extra-chloroplast membranes including the plasma membrane, mitochondria membrane, endoplasmic reticulum, and microsomal membrane, with phosphatidylcholine and phosphatidylethanolamine being the major constituents. On the other hand, glycolipids predominate chloroplast envolope and thylakoid membranes. Phosphatidylglycerol is the only phospholipid found in chloroplast thylakoids, and is critical for the structural and functional integrity of the thylakoid membranes. Phospholipids are mostly synthesized in the endoplasmic reticulum membrane. Once synthesized, they are transported to other phospholipid containing membranes. However, genetic and biochemical evidence has demonstrated that phosphatidylglycerol can be synthesized in the plastids[PMID 16774646]. In addition, mitochondria also contain enzymes for phospholipid synthesis, thus we cannot rule out the possibility that phospholipids can be synthesized there.

Reactions in order:
[CDP-diacylglycerol biosynthesis I]
1. glycerone phosphate + NAD(P)H + H+ => sn-glycerol 3-phosphate + NAD(P)+ (EC 1.1.1.94; GLYC3PDEHYDROGBIOSYN-RXN)
   no enzyme is linked to this step in the database
2. an acyl-CoA + sn-glycerol 3-phosphate => a 2-lysophosphatidate + coenzyme A (EC 2.3.1.15; RXN-1381)
   enzyme: acyl-CoA:sn-glycerol-3-phosphate 1-O-acyltransferase, encoded by Migut.O00899, Migut.E00743, Migut.M00495, Migut.M00497, Migut.J00189, Migut.N01350, Migut.N00266, Migut.H00880, Migut.N00265, Migut.G00541, Migut.G00542, Migut.F00761
3. an acyl-CoA + a 2-lysophosphatidate => a phosphatidate + coenzyme A (EC 2.3.1.51; RXN-1623)
   enzyme: acyl-CoA:1-acyl-sn-glycerol-3-phosphate 2-O-acyltransferase, encoded by Migut.D00594, Migut.C00795, Migut.K00321, Migut.K00071, Migut.B00266, Migut.M01769, Migut.N00520, Migut.N03135, Migut.J01783, Migut.C00683
4. CTP + a phosphatidate + H+ => a CDP-diacylglycerol + diphosphate (EC 2.7.7.41; CDPDIGLYSYN-RXN)
   enzyme: CTP:phosphatidate cytidyltransferase, encoded by Migut.B01596, Migut.O00470, Migut.M01707, Migut.O00723, Migut.M02015, Migut.N00236, Migut.G01043, Migut.G00424
[phosphatidylglycerol biosynthesis II (non-plastidic)]
5. a CDP-diacylglycerol + sn-glycerol 3-phosphate => CMP + a phosphatidylglycerophosphate + H+ (EC 2.7.8.5; PHOSPHAGLYPSYN-RXN)
   enzyme: phosphatidylglycerophosphate synthase, encoded by Migut.F01785, Migut.F02010
6. a phosphatidylglycerophosphate + H2O => a phosphatidylglycerol + phosphate (EC 3.1.3.27; PGPPHOSPHA-RXN)
   enzyme: phosphatidylglycerophosphatase, encoded by Migut.M00513
[CDP-diacylglycerol biosynthesis II]
7. an acyl-[acyl-carrier protein] + sn-glycerol 3-phosphate => a 2-lysophosphatidate + a soluble [acyl-carrier protein] (EC 2.3.1.15; RXN-10462)
   enzyme: acyl-acp:sn-glycerol-3-phosphate 1-O-acyltransferase, encoded by Migut.O00899, Migut.E00743, Migut.M00495, Migut.M00497, Migut.J00189, Migut.N01350, Migut.N00266, Migut.H00880, Migut.N00265, Migut.G00541, Migut.G00542, Migut.F00761
   follows step 1
8. a 2-lysophosphatidate + an acyl-[acyl-carrier protein] => a phosphatidate + a soluble [acyl-carrier protein] (EC 2.3.1.51; 1-ACYLGLYCEROL-3-P-ACYLTRANSFER-RXN)
   no enzyme is linked to this step in the database
[phosphatidylethanolamine biosynthesis II]
9. H+ + L-serine => ethanolamine + CO2 (EC 4.1.1; RXN-5641)
   no enzyme is linked to this step in the database
10. ethanolamine + ATP => H+ + O-phosphoethanolamine + ADP (EC 2.7.1.82; ETHANOLAMINE-KINASE-RXN)
   enzyme: ethanolamine kinase, encoded by Migut.M01931, Migut.J01173, Migut.C00147
11. H+ + O-phosphoethanolamine + CTP => CDP-ethanolamine + diphosphate (EC 2.7.7.14; 2.7.7.14-RXN)
   enzyme: ethanolamine-phosphate cytidylyltransferase, encoded by Migut.L02046, Migut.J00823
12. a 1,2-diacyl-sn-glycerol + CDP-ethanolamine => a phosphatidylethanolamine + CMP + H+ (EC 2.7.8.1; ETHANOLAMINEPHOSPHOTRANSFERASE-RXN)
   enzyme: 1,2-diacyl-sn-glycerol ethanolaminephosphotransferase, encoded by Migut.L01127, Migut.E00272, Migut.E00271, Migut.E00270
[phosphatidylserine and phosphatidylethanolamine biosynthesis I]
13. a CDP-diacylglycerol + L-serine => CMP + a phosphatidylserine + H+ (EC 2.7.8.8; PHOSPHASERSYN-RXN)
   enzyme: phosphatidylserine synthase, encoded by Migut.L01016, Migut.E00388
14. a phosphatidylserine + H+ => a phosphatidylethanolamine + CO2 (EC 4.1.1.65; PHOSPHASERDECARB-RXN)
   enzyme: phosphatidylserine decarboxylase, encoded by Migut.B00643, Migut.B00642, Migut.A01119, Migut.N00883
[phosphatidylcholine biosynthesis I]
15. choline + ATP => H+ + phosphocholine + ADP (EC 2.7.1.32; CHOLINE-KINASE-RXN)
   enzyme: choline kinase, encoded by Migut.I00716
16. H+ + phosphocholine + CTP => CDP-choline + diphosphate (EC 2.7.7.15; 2.7.7.15-RXN)
   enzyme: CTP:phosphocholine cytidylyltransferase, encoded by Migut.M00091
17. a 1,2-diacyl-sn-glycerol + CDP-choline => a phosphatidylcholine + CMP + H+ (EC 2.7.8.2; RXN-5781)
   enzyme: diacylglycerol cholinephosphotransferase, encoded by Migut.L01127, Migut.I00763, Migut.E00272, Migut.E00271, Migut.E00270
[phosphatidylcholine biosynthesis II]
18. S-adenosyl-L-methionine + O-phosphoethanolamine => H+ + S-adenosyl-L-homocysteine + N-methylethanolamine phosphate (EC 2.1.1.103; 2.1.1.103-RXN)
   enzyme: phosphoethanolamine N-methyltransferase, encoded by Migut.K00110, Migut.I00307, Migut.H00024, Migut.D01552, Migut.F00747
19. S-adenosyl-L-methionine + N-methylethanolamine phosphate => H+ + N-dimethylethanolamine phosphate + S-adenosyl-L-homocysteine (EC 2.1.1.103; RXN-5642)
   no enzyme is linked to this step in the database
20. S-adenosyl-L-methionine + N-dimethylethanolamine phosphate => H+ + phosphocholine + S-adenosyl-L-homocysteine (EC 2.1.1.103; RXN-5643)
   no enzyme is linked to this step in the database
[phosphatidylcholine biosynthesis III]
21. H+ + N-methylethanolamine phosphate + CTP => CDP-N-methylethanolamine + diphosphate (EC 2.7.7.57; 2.7.7.57-RXN)
   no enzyme is linked to this step in the database
   follows step 18
22. CDP-N-methylethanolamine + a 1,2-diacyl-sn-glycerol => a phosphatidyl-N-methylethanolamine + CMP + H+ (EC 2.7.8; RXN4FS-1)
   no enzyme is linked to this step in the database
23. S-adenosyl-L-methionine + a phosphatidyl-N-methylethanolamine => a phosphatidyl-N-dimethylethanolamine + H+ + S-adenosyl-L-homocysteine (EC 2.1.1.71; 2.1.1.71-RXN)
   enzyme: phosphatidyl-N-methylethanolamine N-methyltransferase, encoded by Migut.D01126
24. S-adenosyl-L-methionine + a phosphatidyl-N-dimethylethanolamine => a phosphatidylcholine + S-adenosyl-L-homocysteine + H+ (EC 2.1.1.71; RXN4FS-2)
   no enzyme is linked to this step in the database
[phosphatidylcholine biosynthesis IV]
25. H+ + N-dimethylethanolamine phosphate + CTP => CDP-N-dimethylethanolamine + diphosphate (EC 2.7.7; RXN4FS-3)
   no enzyme is linked to this step in the database
   follows step 19
26. CDP-N-dimethylethanolamine + a 1,2-diacyl-sn-glycerol => a phosphatidyl-N-dimethylethanolamine + CMP + H+ (EC 2.7.8; RXN4FS-4)
   no enzyme is linked to this step in the database
27. a phosphatidylethanolamine + L-serine <=> a phosphatidylserine + ethanolamine (EC 2.7.8.29; RXN-1382)
   no enzyme is linked to this step in the database
28. a CDP-diacylglycerol + myo-inositol => a 1-phosphatidyl-1D-myo-inositol + CMP + H+ (EC 2.7.8.11; 2.7.8.11-RXN)
   enzyme: phosphatidylinositol synthase, encoded by Migut.N01321

Genes (58): Migut.O00899, Migut.E00743, Migut.M00495, Migut.M00497, Migut.J00189, Migut.N01350, Migut.N00266, Migut.H00880, Migut.N00265, Migut.G00541, Migut.G00542, Migut.F00761, Migut.D00594, Migut.C00795, Migut.K00321, Migut.K00071, Migut.B00266, Migut.M01769, Migut.N00520, Migut.N03135, Migut.J01783, Migut.C00683, Migut.B01596, Migut.O00470, Migut.M01707, Migut.O00723, Migut.M02015, Migut.N00236, Migut.G01043, Migut.G00424, Migut.F01785, Migut.F02010, Migut.M00513, Migut.M01931, Migut.J01173, Migut.C00147, Migut.L02046, Migut.J00823, Migut.L01127, Migut.E00272, Migut.E00271, Migut.E00270, Migut.L01016, Migut.E00388, Migut.B00643, Migut.B00642, Migut.A01119, Migut.N00883, Migut.I00716, Migut.M00091, Migut.I00763, Migut.K00110, Migut.I00307, Migut.H00024, Migut.D01552, Migut.F00747, Migut.D01126, Migut.N01321
